Organism: Eragrostis curvula
Source: MapMan bin assignment (PLAZA 5.0)

Genes assigned to this bin (1):
- EJB05_18119

MapMan bin: Cytoskeleton organisation > cytoskeleton-plasma membrane-cell wall interface > microtubule - plasma membrane linkage regulator (IQD13)
Identifier: 20.6.2
Parent bin: Cytoskeleton organisation > cytoskeleton-plasma membrane-cell wall interface
